Pathway: Bacterial chemotaxis - Iodobacter ciconiae
KEGG pathway iod02030
Organism: Iodobacter ciconiae (Prokaryotes > Bacteria > Betaproteobacteria > Iodobacter)
Derived from the reference map by orthology, which does not show that the pathway is active here.
Class: Cellular Processes > Cell motility

Interactions and regulation (reference wiring, genes placed by orthology)
  EJO50_03290 [cheA]/EJO50_03340 [cheA]/EJO50_07735 [cheA] activates cheY/EJO50_01230 [cheY]/EJO50_03335 [cheY], EJO50_03365 [cheB]/EJO50_07755 [cheB] and EJO50_03310 [cheV] by phosphorylation.
  EJO50_03365 [cheB]/EJO50_07755 [cheB] activates and inhibits EJO50_00170 [mcp] group (EJO50_00170 [mcp], EJO50_00225 [mcp], EJO50_01320 [mcp], EJO50_02105 [mcp], EJO50_03330 [mcp], EJO50_03350 [mcp], EJO50_05315 [mcp], EJO50_05940 [mcp], EJO50_07740 [mcp], EJO50_11925 [mcp], EJO50_12040 [mcp], EJO50_13800 [mcp], EJO50_15350 [mcp], EJO50_15585 [mcp], EJO50_16050 [mcp], EJO50_16890 [mcp], EJO50_16900 [mcp]) by demethylation.
  EJO50_00170 [mcp] group activates the complex of EJO50_03345 [cheW]/EJO50_07745 [cheW] + EJO50_03290 [cheA]/EJO50_03340 [cheA]/EJO50_07735 [cheA].
  cheY/EJO50_01230 [cheY]/EJO50_03335 [cheY] acts indirectly on the complex of fliN + fliM + fliG.
  cheY/EJO50_01230 [cheY]/EJO50_03335 [cheY] dissociates from EJO50_07010 [cheC].
  EJO50_07010 [cheC] binds cheD/EJO50_07750 [cheD].
  cheD/EJO50_07750 [cheD] activates EJO50_00170 [mcp] group.
  The complex of fliN + fliM + fliG acts indirectly on the complex of motA/EJO50_16500 [motA] + motD/motB.
  EJO50_03355 [cheR]/EJO50_08620 [cheR] activates and inhibits EJO50_00170 [mcp] group by methylation.
  cheZ inhibits cheY/EJO50_01230 [cheY]/EJO50_03335 [cheY] by dephosphorylation.
  fliN inhibits cheY/EJO50_01230 [cheY]/EJO50_03335 [cheY] by dephosphorylation.
  Maltose activates malE.
  D-Ribose activates rbsB/EJO50_12620 [rbsB].
  Dipeptide activates EJO50_00215 [dppA]/EJO50_13930 [dppA].

Genes
  EJO50_00170: methyl-accepting chemotaxis protein [K03406]
  EJO50_00225: methyl-accepting chemotaxis protein [K03406]
  EJO50_01320: methyl-accepting chemotaxis protein [K03406]
  EJO50_02105: methyl-accepting chemotaxis protein [K03406]
  EJO50_03330: chemotaxis protein [K03406]
  EJO50_03350: PAS domain-containing protein [K03406]
  EJO50_05315: methyl-accepting chemotaxis protein [K03406]
  EJO50_05940: methyl-accepting chemotaxis protein [K03406]
  EJO50_07740: methyl-accepting chemotaxis protein [K03406]
  EJO50_11925: methyl-accepting chemotaxis protein [K03406]
  EJO50_12040: methyl-accepting chemotaxis protein [K03406]
  EJO50_13800: methyl-accepting chemotaxis protein [K03406]
  EJO50_15350: methyl-accepting chemotaxis protein [K03406]
  EJO50_15585: methyl-accepting chemotaxis protein [K03406]
  EJO50_16050: methyl-accepting chemotaxis protein [K03406]
  EJO50_16890: methyl-accepting chemotaxis protein [K03406]
  EJO50_16900: methyl-accepting chemotaxis protein [K03406]
  malE (EJO50_05165): maltose/maltodextrin ABC transporter substrate-binding protein MalE [K10108]
  rbsB (EJO50_03890): ribose ABC transporter substrate-binding protein RbsB [K10439]
  EJO50_12620: LacI family transcriptional regulator [K10439]
  EJO50_00215: ABC transporter substrate-binding protein [K12368]
  EJO50_13930: ABC transporter substrate-binding protein [K12368]
  EJO50_03290: chemotaxis protein CheA [K03407; EC 2.7.13.3]
  EJO50_03340: chemotaxis protein CheA [K03407; EC 2.7.13.3]
  EJO50_07735: chemotaxis protein CheA [K03407; EC 2.7.13.3]
  EJO50_03345: chemotaxis protein CheW [K03408]
  EJO50_07745: purine-binding chemotaxis protein CheW [K03408]
  EJO50_01230: response regulator [K03413]
  cheY (EJO50_03300): chemotaxis protein CheY [K03413]
  EJO50_03335: response regulator [K03413]
  EJO50_07010: hypothetical protein [K03410]
  cheZ (EJO50_03295): protein phosphatase CheZ [K03414]
  EJO50_03365: chemotaxis response regulator protein-glutamate methylesterase [K03412; EC 3.1.1.61, 3.5.1.44]
  EJO50_07755: chemotaxis response regulator protein-glutamate methylesterase [K03412; EC 3.1.1.61, 3.5.1.44]
  EJO50_03310: chemotaxis protein CheV [K03415]
  cheD (EJO50_03360): chemoreceptor glutamine deamidase CheD [K03411; EC 3.5.1.44]
  EJO50_07750: chemotaxis protein CheD [K03411; EC 3.5.1.44]
  EJO50_03355: chemotaxis protein CheR [K00575; EC 2.1.1.80]
  EJO50_08620: chemotaxis protein CheR [K00575; EC 2.1.1.80]
  fliG (EJO50_03385): flagellar motor switch protein FliG [K02410]
  fliM (EJO50_16545): flagellar motor switch protein FliM [K02416]
  fliN (EJO50_16550): flagellar motor switch protein FliN [K02417]
  motA (EJO50_06400): flagellar motor stator protein MotA [K02556]
  EJO50_16500: flagellar motor protein [K02556]
  motD (EJO50_04355): flagellar motor protein MotD [K02557]
  motB (EJO50_06405): motility protein MotB [K02557]
